Fructose and mannose metabolism in unclassified Erysipelotrichaceae (metagenomic species pangenome msp_0500)
Subsystem of Gut microbiome atlas model msp_0500, a genome-scale metabolic model of unclassified Erysipelotrichaceae (metagenomic species pangenome msp_0500). It holds 12 reactions.
The model file names no subsystems; reactions are grouped by the subsystem or pathway that their identifiers have in BiGG, VMH, KEGG or MetaCyc, so a group may be only a fragment of its pathway.

1. D-Glucitol:NAD+ 2-oxidoreductase (rxn00634), EC 1.1.1.14, 1.1.1.15
   NAD + Sorbitol <-> NADH + H+ + D-Fructose  (cytosol)

2. Protein-N(pai)-phosphohistidine:sugar N(pai)-phosphotransferase (rxn06348), EC 2.7.1.69
   H+ + D-Fructose + Protein N-pros-phosphohistidine -> D-fructose-1-phosphate + Protein histidine  (cytosol)

3. ATP:D-fructose-1-phosphate 6-phosphotransferase (rxn01492), EC 2.7.1.56
   ATP + D-fructose-1-phosphate -> ADP + D-fructose-1,6-bisphosphate  (cytosol)

4. D-Fructose 1-phosphate D-glyceraldehyde-3-phosphate-lyase (rxn01870), EC 4.1.2.13
   D-fructose-1-phosphate -> Glycerone-phosphate + D-Glyceraldehyde  (cytosol)

5. L-Fucose ketol-isomerase (rxn02263), EC 5.3.1.25
   L-Fucose <-> L-Fuculose  (cytosol)

6. rxn02313, EC 1.1.1.-
   NADPH + H+ + L-Sorbose 1P -> NADP + Sorbitol 6-phosphate  (cytosol)

7. Protein-N(pai)-phosphohistidine:sugar N(pai)-phosphotransferase (rxn06201), EC 2.7.1.69
   H+ + D-Mannose + Protein N-pros-phosphohistidine -> D-mannose-6-phosphate + Protein histidine  (cytosol)

8. D-Mannose 6-phosphate 1,6-phosphomutase (rxn01329), EC 5.4.2.8
   D-mannose-6-phosphate <-> D-Mannose1-phosphate  (cytosol)

9. GTP:alpha-D-mannose-1-phosphate guanylyltransferase (rxn00641), EC 2.7.7.13
   GTP + D-Mannose1-phosphate <-> PPi + GDP-mannose  (cytosol)

10. GDPmannose 4,6-hydro-lyase (rxn00642), EC 4.2.1.47
   GDP-mannose -> H2O + GDP-4-dehydro-D-rhamnose  (cytosol)

11. GDP-L-fucose:NADP+ 4-oxidoreductase (3,5-epimerizing) (rxn03962), EC 1.1.1.271
   NADPH + H+ + GDP-4-dehydro-D-rhamnose -> NADP + GDP-L-fucose  (cytosol)

12. Protein-N(pai)-phosphohistidine:sugar N(pai)-phosphotransferase (rxn06224), EC 2.7.1.69
   H+ + D-Mannitol + Protein N-pros-phosphohistidine -> D-mannitol-1-phosphate + Protein histidine  (cytosol)